A KEGG organism pathway
Organism: Ralstonia insidiosa (Prokaryotes > Bacteria > Betaproteobacteria > Ralstonia)
Projected from a reference pathway through KEGG orthologs, so not all of it need apply to this organism.

Reaction sequence 1
1) D-Fructose 6-phosphate + D-Glyceraldehyde 3-phosphate <=> D-Erythrose 4-phosphate + D-Xylulose 5-phosphate (R01067, EC 2.2.1.1). Catalysed by transketolase: tkt (ACS15_3032).
2) D-Erythrose 4-phosphate + D-Fructose 6-phosphate <=> Sedoheptulose 7-phosphate + D-Glyceraldehyde 3-phosphate. Sedoheptulose 7-phosphate + D-Glyceraldehyde 3-phosphate <=> D-Erythrose 4-phosphate + D-Fructose 6-phosphate (R08575, EC 2.2.1.2). Catalysed by transaldolase: tal (ACS15_2134).
3) Sedoheptulose 7-phosphate + D-Glyceraldehyde 3-phosphate <=> D-Ribose 5-phosphate + D-Xylulose 5-phosphate (R01641, EC 2.2.1.1). Catalysed by transketolase: tkt.
4) D-Xylulose 5-phosphate <=> D-Ribulose 5-phosphate. D-Ribulose 5-phosphate <=> D-Xylulose 5-phosphate (R01529, EC 5.1.3.1). Catalysed by ribulose-phosphate 3-epimerase: rpe (ACS15_3186).
5) D-Ribulose 5-phosphate <=> D-Ribose 5-phosphate. D-Ribose 5-phosphate <=> D-Ribulose 5-phosphate (R01056, EC 5.3.1.6). Catalysed by ribose 5-phosphate isomerase A: rpiA (ACS15_2133).

Reaction sequence 2
1) beta-D-Glucose 6-phosphate => D-Glucono-1,5-lactone 6-phosphate. beta-D-Glucose 6-phosphate + NADP+ <=> D-Glucono-1,5-lactone 6-phosphate + NADPH + H+ (R02736, EC 1.1.1.363, 1.1.1.49). Catalysed by glucose-6-phosphate 1-dehydrogenase: zwf (ACS15_5327).
2) D-Glucono-1,5-lactone 6-phosphate => 6-Phospho-D-gluconate. D-Glucono-1,5-lactone 6-phosphate + H2O <=> 6-Phospho-D-gluconate (R02035, EC 3.1.1.31). Catalysed by 6-phosphogluconolactonase: pgl (ACS15_5326); 6-phosphogluconolactonase: ACS15_3848.
3) 6-Phospho-D-gluconate => 2-Dehydro-3-deoxy-6-phospho-D-gluconate. 6-Phospho-D-gluconate <=> 2-Dehydro-3-deoxy-6-phospho-D-gluconate + H2O (R02036, EC 4.2.1.12). Catalysed by phosphogluconate dehydratase: edd (ACS15_5328).
4) 2-Dehydro-3-deoxy-6-phospho-D-gluconate <=> D-Glyceraldehyde 3-phosphate + Pyruvate (R05605, EC 4.1.2.14). Catalysed by 2-dehydro-3-deoxyphosphogluconate aldolase / (4S)-4-hydroxy-2-oxoglutarate aldolase: eda (ACS15_4116).

Reaction sequence 3 (genes listed for only part of it)
1) beta-D-Glucose 6-phosphate => D-Glucono-1,5-lactone 6-phosphate. Reaction R02736 (zwf), as in step 1 of reaction sequence 2. Alternatively: beta-D-Glucose 6-phosphate + NAD+ <=> D-Glucono-1,5-lactone 6-phosphate + NADH + H+ (R10907, EC 1.1.1.363). Catalysed by glucose-6-phosphate 1-dehydrogenase: zwf.
2) D-Glucono-1,5-lactone 6-phosphate => 6-Phospho-D-gluconate. Reaction R02035 (pgl, ACS15_3848), as in step 2 of reaction sequence 2.
3) 6-Phospho-D-gluconate => D-Ribulose 5-phosphate. Reaction R01528 or R10221. No gene is listed for this step.
4) D-Ribulose 5-phosphate <=> D-Xylulose 5-phosphate. Reaction R01529 (rpe), as in step 4 of reaction sequence 1.
5) From the product of step 3: D-Ribulose 5-phosphate <=> D-Ribose 5-phosphate. Reaction R01056 (rpiA), as in step 5 of reaction sequence 1.
6) D-Ribose 5-phosphate + D-Xylulose 5-phosphate <=> Sedoheptulose 7-phosphate + D-Glyceraldehyde 3-phosphate. Reaction R01641 (tkt), as in step 3 of reaction sequence 1.
7) Sedoheptulose 7-phosphate + D-Glyceraldehyde 3-phosphate <=> D-Erythrose 4-phosphate + D-Fructose 6-phosphate. Reaction R08575 (tal), as in step 2 of reaction sequence 1.
8) D-Erythrose 4-phosphate + D-Xylulose 5-phosphate <=> D-Fructose 6-phosphate + D-Glyceraldehyde 3-phosphate. Reaction R01067 (tkt), as in step 1 of reaction sequence 1.
9) D-Fructose 6-phosphate <=> alpha-D-Glucose 6-phosphate. alpha-D-Glucose 6-phosphate <=> D-Fructose 6-phosphate (R13199, EC 5.3.1.9). Catalysed by glucose-6-phosphate isomerase: ACS15_1630.
10) alpha-D-Glucose 6-phosphate <=> beta-D-Glucose 6-phosphate (R02739, EC 5.3.1.9). Catalysed by glucose-6-phosphate isomerase: ACS15_1630.

Further reactions
  D-Fructose 1,6-bisphosphate <=> D-Glyceraldehyde 3-phosphate. D-Fructose 1,6-bisphosphate <=> Glycerone phosphate + D-Glyceraldehyde 3-phosphate (R01068, EC 4.1.2.13). Catalysed by fructose-bisphosphate aldolase, class II: fba (ACS15_0611).
  D-Ribose 5-phosphate <=> 5-Phospho-alpha-D-ribose 1-diphosphate. ATP + D-Ribose 5-phosphate <=> AMP + 5-Phospho-alpha-D-ribose 1-diphosphate (R01049, EC 2.7.6.1). Catalysed by ribose-phosphate pyrophosphokinase: ACS15_0358, ACS15_4581.
  2-Dehydro-3-deoxy-D-gluconate => 2-Dehydro-3-deoxy-6-phospho-D-gluconate. ATP + 2-Dehydro-3-deoxy-D-gluconate <=> ADP + 2-Dehydro-3-deoxy-6-phospho-D-gluconate (R01541, EC 2.7.1.45). Catalysed by 2-dehydro-3-deoxygluconokinase: ACS15_4122.
  D-Fructose 1,6-bisphosphate => D-Fructose 6-phosphate. D-Fructose 1,6-bisphosphate + H2O <=> D-Fructose 6-phosphate + Orthophosphate (R00762, EC 3.1.3.11). Catalysed by fructose-1,6-bisphosphatase I: ACS15_1047.
  alpha-D-Glucose 6-phosphate <=> beta-D-Fructose 6-phosphate (R02740, EC 5.3.1.9). Catalysed by glucose-6-phosphate isomerase: ACS15_1630.
  D-Gluconic acid => 6-Phospho-D-gluconate. ATP + D-Gluconic acid <=> ADP + 6-Phospho-D-gluconate (R01737, EC 2.7.1.12). Catalysed by gluconokinase: ACS15_0435.
  D-Gluconic acid <=> 2-Keto-D-gluconic acid. D-Gluconic acid + NADP+ <=> 2-Keto-D-gluconic acid + NADPH + H+ (R01739, EC 1.1.1.215). Catalysed by glyoxylate/hydroxypyruvate/2-ketogluconate reductase: ACS15_2366.
  D-Gluconic acid => 2-Keto-D-gluconic acid. D-Gluconic acid + FAD <=> 2-Keto-D-gluconic acid + FADH2 (R01741, EC 1.1.99.3). Catalysed by gluconate 2-dehydrogenase (acceptor) , cytochrome c subunit: ACS15_2997.
  D-Glycerate => 2-Phospho-D-glycerate. D-Glycerate + ATP <=> 2-Phospho-D-glycerate + ADP (R08572, EC 2.7.1.165). Catalysed by glycerate 2-kinase: ACS15_3989.
  D-Glucose => D-Glucono-1,5-lactone. D-Glucose + Quinone <=> D-Glucono-1,5-lactone + Hydroquinone (R00305, EC 1.1.5.9). Catalysed by glucose dehydrogenase: ACS15_0871.
  D-Glucono-1,5-lactone => D-Gluconic acid. D-Glucono-1,5-lactone + H2O <=> D-Gluconic acid (R01519, EC 3.1.1.17). Catalysed by gluconolactonase: ACS15_1399, ACS15_5729, ACS15_5807.
  D-Ribose <=> D-Ribose 5-phosphate. ATP + D-Ribose <=> ADP + D-Ribose 5-phosphate (R01051, EC 2.7.1.15). Catalysed by ribokinase: rbsK (ACS15_2387).
  alpha-D-Ribose 1-phosphate <=> D-Ribose 5-phosphate (R01057, EC 5.4.2.2). Catalysed by phosphomannomutase / phosphoglucomutase: ACS15_0778.
  Deoxyribose <=> 2-Deoxy-D-ribose 5-phosphate. 2-Deoxy-D-ribose 5-phosphate + ADP <=> Deoxyribose + ATP (R02750, EC 2.7.1.15). Catalysed by ribokinase: rbsK.

This pathway is Pentose phosphate pathway - Ralstonia insidiosa.
KEGG pathway rin00030
Class: Metabolism > Carbohydrate metabolism

Modules complete in this genome
  PRPP biosynthesis, ribose-5P => PRPP (M00005)
  Pentose phosphate pathway, non-oxidative phase, fructose-6P => ribose-5P (M00007)
  Entner-Doudoroff pathway, glucose-6P => glyceraldehyde-3P + pyruvate (M00008)
